Pathway: Galactose metabolism - Mycolicibacterium sarraceniae
KEGG pathway msar00052
Organism: Mycolicibacterium sarraceniae (Prokaryotes > Bacteria > Actinomycetota > Mycolicibacterium)
Projected from a reference pathway through KEGG orthologs, so not all of it need apply to this organism.
Class: Metabolism > Carbohydrate metabolism

UDP-Galf biosynthesis, UDP-Glc => UDP-Galf (module M01004, complete in this genome):
1. UDP-glucose <=> UDP-alpha-D-galactose (R00291, EC 5.1.3.2). Catalysed by UDP-glucose 4-epimerase: galE (MSAR_04770), galE1 (MSAR_11620), MSAR_23130, MSAR_27980.
2. UDP-alpha-D-galactose <=> UDP-alpha-D-galactofuranose (R00505, EC 5.4.99.9). Catalysed by UDP-galactopyranose mutase: glf (MSAR_13760).

Further reactions:
  D-Galactose <=> alpha-D-Galactose (R10619, EC 5.1.3.3). Catalysed by aldose 1-epimerase: MSAR_21140.
  D-Tagatose 6-phosphate <=> D-Tagatose 1,6-bisphosphate. D-Tagatose 6-phosphate + ATP <=> D-Tagatose 1,6-bisphosphate + ADP (R03236, EC 2.7.1.11). Catalysed by ATP-dependent phosphofructokinase / diphosphate-dependent phosphofructokinase: MSAR_00250, MSAR_48880.
  alpha-D-Glucose <=> alpha-D-Glucose 6-phosphate. ATP + alpha-D-Glucose <=> ADP + alpha-D-Glucose 6-phosphate (R01786, EC 2.7.1.2). Catalysed by glucokinase: MSAR_25200.
  alpha-D-Galactosyl-(1->3)-1D-myo-inositol <=> D-Galactose + myo-Inositol. alpha-D-Galactosyl-(1->3)-1D-myo-inositol + H2O <=> myo-Inositol + D-Galactose (R01194, EC 3.2.1.22). Catalysed by alpha-galactosidase: MSAR_13630.
  Raffinose => Sucrose. Raffinose + H2O <=> D-Galactose + Sucrose (R01103, EC 3.2.1.22). Catalysed by alpha-galactosidase: MSAR_13630.
  Melibiose => D-Galactose + D-Glucose. Melibiose + H2O <=> D-Galactose + D-Glucose (R01101, EC 3.2.1.22). Catalysed by alpha-galactosidase: MSAR_13630.
  Stachyose => D-Galactose + Raffinose. Stachyose + H2O <=> Raffinose + D-Galactose (R03634, EC 3.2.1.22). Catalysed by alpha-galactosidase: MSAR_13630.
  D-Gal alpha 1->6D-Gal alpha 1->6D-Glucose => Melibiose + D-Galactose. D-Gal alpha 1->6D-Gal alpha 1->6D-Glucose + H2O <=> D-Galactose + Melibiose (R05549, EC 3.2.1.22). Catalysed by alpha-galactosidase: MSAR_13630.
  D-Glucose 1-phosphate <=> UDP-glucose. UTP + D-Glucose 1-phosphate <=> Diphosphate + UDP-glucose (R00289, EC 2.7.7.9). Catalysed by UTP--glucose-1-phosphate uridylyltransferase: galU (MSAR_07360).
  D-Glucose 1-phosphate <=> alpha-D-Glucose 6-phosphate (R00959, EC 5.4.2.2). Catalysed by phosphoglucomutase: pgm (MSAR_01600).
  3-beta-D-Galactosyl-sn-glycerol <=> Glycerol + D-Galactose. 3-beta-D-Galactosyl-sn-glycerol + H2O <=> D-Galactose + Glycerol (R01104, EC 3.2.1.22). Catalysed by alpha-galactosidase: MSAR_13630.
  Epimelibiose <=> D-Mannose + D-Galactose. Epimelibiose + H2O <=> D-Mannose + D-Galactose (R01329, EC 3.2.1.22). Catalysed by alpha-galactosidase: MSAR_13630.
  Melibiitol <=> D-Sorbitol + D-Galactose. Melibiitol + H2O <=> D-Sorbitol + D-Galactose (R02926, EC 3.2.1.22). Catalysed by alpha-galactosidase: MSAR_13630.

Modules complete in this genome:
  UDP-Galf biosynthesis, UDP-Glc => UDP-Galf (M01004)
